Organism: Actinopolyspora saharensis. Proteins placed by automatic annotation (unreviewed entries).

Sub-pathway: AMP from IMP
Step 1 of 2: adenylosuccinate synthase (EC 6.3.4.4). Genes: purA (SAMN04489718_3328, A0A1H1FZ89)
  IMP + L-aspartate + GTP = N(6)-(1,2-dicarboxyethyl)-AMP + GDP + phosphate + 2 H(+) [RHEA:15753]
Step 2 of 2: adenylosuccinate lyase (EC 4.3.2.2). Genes: SAMN04489718_3340 (A0A1H1G120)
  N(6)-(1,2-dicarboxyethyl)-AMP = fumarate + AMP [RHEA:16853]
  (2S)-2-[5-amino-1-(5-phospho-beta-D-ribosyl)imidazole-4-carboxamido]succinate = 5-amino-1-(5-phospho-beta-D-ribosyl)imidazole-4-carboxamide + fumarate [RHEA:23920]

Pathway: AMP biosynthesis via de novo pathway (purine metabolism) in Actinopolyspora saharensis.
